Organism: Methylogaea oryzae E10, genome GCF_019669985.1 (Gammaproteobacteria); 8 of 9 orthologous groups of one pathway present.

- LpxA, Acyl-[acyl carrier protein]--UDP-N-acetylglucosamine O-acyltransferase (COG1043; EC 2.3.1.129): K5607_RS04510 (WP_221048330.1, 223 aa), K5607_RS06945 (WP_221048621.1, 256 aa), K5607_RS10660 (WP_054772913.1, 259 aa)
- LpxC, UDP-3-O-acyl-N-acetylglucosamine deacetylase (COG0774; EC 3.5.1.108): K5607_RS14535 (WP_054773160.1, 304 aa)
- LpxD, UDP-3-O-[3-hydroxymyristoyl] glucosamine N-acyltransferase (COG1044; EC 2.3.1.191): K5607_RS02255 (WP_221048064.1, 352 aa)
- LpxB, Lipid A disaccharide synthetase (COG0763; EC 2.4.1.182): K5607_RS10635 (WP_054772909.1, 375 aa)
- LpxK, Tetraacyldisaccharide-1-P 4'-kinase (Lipid A 4'-kinase) (COG1663; EC 2.7.1.130): K5607_RS05570 (WP_246599009.1, 331 aa)
- KdsA, 3-deoxy-D-manno-octulosonic acid (KDO) 8-phosphate synthase (COG2877; EC 2.5.1.55): K5607_RS07330 (WP_221048665.1, 277 aa)
- KdsB, CMP-2-keto-3-deoxyoctulosonic acid synthetase (COG1212; EC 2.7.7.38): K5607_RS05560 (WP_221048449.1, 263 aa)
- KdtA, 3-deoxy-D-manno-octulosonic-acid transferase (COG1519; EC 2.4.99.12;EC 2.4.99.13): K5607_RS04355 (WP_221048316.1, 421 aa)
Not found in this genome: LpxP (COG1560)

Pathway or system: Lipid A biosynthesis.
